Organism: Flavobacterium fontis. Proteins placed by automatic annotation (unreviewed entries).

Sub-pathway: IMP from 5-formamido-1-(5-phospho-D-ribosyl)imidazole-4-carboxamide
Step 1 of 1: IMP cyclohydrolase (EC 3.5.4.10); phosphoribosylaminoimidazolecarboxamide formyltransferase (EC 2.1.2.3). Genes: purH (SAMN05444377_102191, A0A1M4XV15)
  IMP + H2O = 5-formamido-1-(5-phospho-D-ribosyl)imidazole-4-carboxamide [RHEA:18445]
  (6R)-10-formyltetrahydrofolate + 5-amino-1-(5-phospho-beta-D-ribosyl)imidazole-4-carboxamide = 5-formamido-1-(5-phospho-D-ribosyl)imidazole-4-carboxamide + (6S)-5,6,7,8-tetrahydrofolate [RHEA:22192]

Sub-pathway: N(1)-(5-phospho-D-ribosyl)glycinamide from 5-phospho-alpha-D-ribose 1-diphosphate
Step 2 of 2: phosphoribosylamine--glycine ligase (EC 6.3.4.13). Genes: purD (SAMN05444377_10175, A0A1M4VVT9)
  5-phospho-beta-D-ribosylamine + glycine + ATP = N(1)-(5-phospho-beta-D-ribosyl)glycinamide + ADP + phosphate + H(+) [RHEA:17453]

Sub-pathway: N(2)-formyl-N(1)-(5-phospho-D-ribosyl)glycinamide from N(1)-(5-phospho-D-ribosyl)glycinamide (10-formyl THF route)
Step 1 of 1: phosphoribosylglycinamide formyltransferase 1 (EC 2.1.2.2). Genes: SAMN05444377_10378 (A0A1M4YF70)
  N(1)-(5-phospho-beta-D-ribosyl)glycinamide + (6R)-10-formyltetrahydrofolate = N(2)-formyl-N(1)-(5-phospho-beta-D-ribosyl)glycinamide + (6S)-5,6,7,8-tetrahydrofolate + H(+) [RHEA:15053]

Sub-pathway: N(2)-formyl-N(1)-(5-phospho-D-ribosyl)glycinamide from N(1)-(5-phospho-D-ribosyl)glycinamide (formate route)
Step 1 of 1: phosphoribosylglycinamide formyltransferase 2 (EC 6.3.1.21). Genes: purT (SAMN05444377_10731, A0A1M5AXA8)
  N(1)-(5-phospho-beta-D-ribosyl)glycinamide + formate + ATP = N(2)-formyl-N(1)-(5-phospho-beta-D-ribosyl)glycinamide + ADP + phosphate + H(+) [RHEA:24829]

Sub-pathway: 5-amino-1-(5-phospho-D-ribosyl)imidazole from N(2)-formyl-N(1)-(5-phospho-D-ribosyl)glycinamide
Step 1 of 2: phosphoribosylformylglycinamidine synthase (EC 6.3.5.3). Genes: purL (SAMN05444377_11818, A0A1M5E957)
  N(2)-formyl-N(1)-(5-phospho-beta-D-ribosyl)glycinamide + L-glutamine + ATP + H2O = 2-formamido-N(1)-(5-O-phospho-beta-D-ribosyl)acetamidine + L-glutamate + ADP + phosphate + H(+) [RHEA:17129]
Step 2 of 2: phosphoribosylformylglycinamidine cyclo-ligase (EC 6.3.3.1). Genes: SAMN05444377_11629 (A0A1M5DSC4)
  2-formamido-N(1)-(5-O-phospho-beta-D-ribosyl)acetamidine + ATP = 5-amino-1-(5-phospho-beta-D-ribosyl)imidazole + ADP + phosphate + H(+) [RHEA:23032]

Sub-pathway: 5-amino-1-(5-phospho-D-ribosyl)imidazole-4-carboxylate from 5-amino-1-(5-phospho-D-ribosyl)imidazole (N5-CAIR route)
Step 1 of 2: 5-(carboxyamino)imidazole ribonucleotide synthase (EC 6.3.4.18). Genes: purK (SAMN05444377_10283, A0A1M4XL21)
  5-amino-1-(5-phospho-beta-D-ribosyl)imidazole + hydrogencarbonate + ATP = 5-carboxyamino-1-(5-phospho-D-ribosyl)imidazole + ADP + phosphate + 2 H(+) [RHEA:19317]
Step 2 of 2: 5-(carboxyamino)imidazole ribonucleotide mutase (EC 5.4.99.18). Genes: purE (SAMN05444377_10285, A0A1M4XKL3)
  5-carboxyamino-1-(5-phospho-D-ribosyl)imidazole + H(+) = 5-amino-1-(5-phospho-D-ribosyl)imidazole-4-carboxylate [RHEA:13193]

Sub-pathway: 5-amino-1-(5-phospho-D-ribosyl)imidazole-4-carboxamide from 5-amino-1-(5-phospho-D-ribosyl)imidazole-4-carboxylate
Step 1 of 2: phosphoribosylaminoimidazolesuccinocarboxamide synthase (EC 6.3.2.6). Genes: purC (SAMN05444377_12220, A0A1M5EUW3)
  5-amino-1-(5-phospho-D-ribosyl)imidazole-4-carboxylate + L-aspartate + ATP = (2S)-2-[5-amino-1-(5-phospho-beta-D-ribosyl)imidazole-4-carboxamido]succinate + ADP + phosphate + 2 H(+) [RHEA:22628]
Step 2 of 2: adenylosuccinate lyase (EC 4.3.2.2). Genes: SAMN05444377_10678 (A0A1M5AHJ6)
  (2S)-2-[5-amino-1-(5-phospho-beta-D-ribosyl)imidazole-4-carboxamido]succinate = 5-amino-1-(5-phospho-beta-D-ribosyl)imidazole-4-carboxamide + fumarate [RHEA:23920]
  N(6)-(1,2-dicarboxyethyl)-AMP = fumarate + AMP [RHEA:16853]

Pathway: IMP biosynthesis via de novo pathway (purine metabolism) in Flavobacterium fontis.
